One subsystem of EMBL GEMs Rhizobium larrymoorei ATCC 51759, a genome-scale metabolic model of Rhizobium larrymoorei ATCC 51759: 3 reactions and 4 genes.
The model file names no subsystems; reactions are grouped by the subsystem or pathway that their identifiers have in BiGG, VMH, KEGG or MetaCyc, so a group may be only a fragment of its pathway.

1. Carboxyspermidine dehydrogenase, EC 1.5.1.43
   L-Aspartate 4-semialdehyde + H+ + NADPH + Putrescine -> H2O + NADP+ + Carboxyspermidine  (cytosol)
   Genes: WP_027674799.1

2. Carboxynorspermidine decarboxylase, EC 4.1.1.96
   H+ + Carboxyspermidine -> CO2 + Spermidine  (cytosol)
   Genes: WP_027674798.1

3. Ornithine transacetylase, EC 2.3.1.35
   N2-Acetyl-L-ornithine + L-Glutamate <-> N-Acetyl-L-glutamate + Ornithine  (cytosol)
   Genes: WP_027673525.1 or WP_027674096.1

Genes: WP_027674798.1, WP_027674799.1, WP_027673525.1, WP_027674096.1

Subsystem: Amino Acid Metabolism